Target: Ube4b
Organism: Rattus norvegicus (translated from human by orthology)
Evidence: text mining, prediction, high-throughput screens or automatic expansion of pathway diagrams; not curated as such by hand
Identifier: A0A8I6GAW9

Text-mined or predicted regulation:
Cdk2 acts on Ube4b [NetworKIN; PMID 17570479]
Prkcb (Protein kinase C beta type) acts on Ube4b [NetworKIN; PMID 17570479]
E2f4 regulates transcription of Ube4b [PAZAR, DoRothEA confidence D; PMID 21247883]
Ets1 regulates transcription of Ube4b [PAZAR, DoRothEA confidence D; PMID 20019798]
Gata2 (Endothelial transcription factor GATA-2) regulates transcription of Ube4b [PAZAR, DoRothEA confidence D; PMID 21808000]
Hnf4a regulates transcription of Ube4b [PAZAR, DoRothEA confidence D; PMID 21646355]
Tp53 (Cellular tumor antigen p53) regulates transcription of Ube4b [PAZAR, DoRothEA confidence D; PMID 21394211]
Transcription factors without a cited paper, each regulates transcription of Ube4b: A6IUK8, Arid2, Bmal1, Mbd1, Srebf1 [ReMap, DoRothEA confidence D]; Fos, Foxa1, Foxp1, Gata3, Tfap2c [PAZAR, DoRothEA confidence D]